Pyrimidine salvage in Candidatus Nesciobacter abundans

Genome GCF_960610765.1 (Alphaproteobacteria); 1 of 11 orthologous groups present.

- NrdA, Ribonucleotide reductase alpha subunit (COG0209; EC 1.17.4.1): Q5948_RS02145 (WP_148972107.1, 1226 aa)
  a 2'-deoxyribonucleoside 5'-diphosphate + [thioredoxin]-disulfide + H2O = a ribonucleoside 5'-diphosphate + [thioredoxin]-dithiol
Not found in this genome: Cdd (COG0295), SsnA (COG0402), Upp (COG0035), PyrR (COG2065), Udk (COG0572), DeoA (COG0213), NrdB (COG0208), Tdk (COG1435), Udp (COG2820), URH1 (COG1957)
